Limonene and pinene degradation - Prescottella equi
KEGG pathway req00903
Organism: Prescottella equi (Prokaryotes > Bacteria > Actinomycetota > Prescottella)
Projected from a reference pathway through KEGG orthologs, so not all of it need apply to this organism.
Class: Metabolism > Metabolism of terpenoids and polyketides

## Reactions
* Perillyl aldehyde => Perillic acid. Perillyl aldehyde + H2O + NAD+ <=> Perillic acid + NADH + H+ (R06366, EC 1.2.1.3). Catalysed by aldehyde dehydrogenase (NAD+): REQ_13770, REQ_36910, REQ_41210.
* (R)-Limonene => Limonene-1,2-epoxide. (R)-Limonene + NADH + Oxygen + H+ <=> Limonene-1,2-epoxide + NAD+ + H2O (R06398, EC 1.14.13.107). Catalysed by limonene 1,2-monooxygenase: REQ_44050.
* Limonene-1,2-epoxide => Limonene-1,2-diol. Limonene-1,2-epoxide + H2O <=> Limonene-1,2-diol (R05784, EC 3.3.2.8). Catalysed by limonene-1,2-epoxide hydrolase: REQ_13100, REQ_45560.
* (S)-Limonene => (4S)-Limonene-1,2-epoxide. (S)-Limonene + NADH + H+ + Oxygen <=> (4S)-Limonene-1,2-epoxide + NAD+ + H2O (R09385, EC 1.14.13.107). Catalysed by limonene 1,2-monooxygenase: REQ_44050.
* (4S)-Limonene-1,2-epoxide => (1R,2R,4S)-Limonene-1,2-diol. (4S)-Limonene-1,2-epoxide + H2O <=> (1R,2R,4S)-Limonene-1,2-diol (R09387, EC 3.3.2.8). Catalysed by limonene-1,2-epoxide hydrolase: REQ_13100, REQ_45560.
* (S)-Limonene => (4S)-Limonene-1,2-epoxide. (S)-Limonene + NADPH + Oxygen + H+ <=> (4S)-Limonene-1,2-epoxide + NADP+ + H2O (R09389, EC 1.14.13.107). Catalysed by limonene 1,2-monooxygenase: REQ_44050.
* (R)-Limonene => Limonene-1,2-epoxide. (R)-Limonene + NADPH + Oxygen + H+ <=> Limonene-1,2-epoxide + NADP+ + H2O (R09393, EC 1.14.13.107). Catalysed by limonene 1,2-monooxygenase: REQ_44050.
